Vancomycin resistance - Candidatus Pseudothioglobus singularis
KEGG pathway tsn01502
Organism: Candidatus Pseudothioglobus singularis (Prokaryotes > Bacteria > other Gammaproteobacteria > Pseudothioglobus)
Derived from the reference map by orthology, which does not show that the pathway is active here.
Class: Human Diseases > Drug resistance: antimicrobial

Vancomycin (VCM) is a glycopeptide antibiotic agent that inhibits the synthesis of peptidolgycan in the production of bacterial cell walls. It is active in most Gram-positive bacteria and acts by binding to the D-Ala-D-Ala C-terminus of pentapeptide, thus blocking the addition of subunits to the peptidoglycan backbone. The resistance to VCM was first described among enterococci in the late 1980s in Europe. Subsequently, vancomycin-resistant enteococci (VRE) have been observed in many countries. The genes encoding resistance are carried on plasmids that can tranfer themselves from cell to cell and on tranponsons that can jump from plamids to the chromosome. Up to now, at least six resistance operon types are characterized, namely VanA, VanB, VanC, VanD, VanE and VanG. The VanA and VanB operons are detected on plasmids or in the chromosome, whereas the rest are found in the chromosome. In addition, Streptomyces, which is non-pathogenic, non-glycopeptide-producing actinomycete, also shows high-level resistance to VCM. In Streptomyces, novel genes (vanK and vanJ) are characterized with no counterparts found in the resistance clusters of pathogenic bacteria. The expression of vancomycin resistance pathway is induced by the VanS-VanR two component system, and D-Ala-D-Lac or D-Ala-D-Ser dipsipeptides are formed in place of D-Ala-D-Ala dipeptide. Thus, VCM cannot bind to pentadepsipeptide[D-Lac] or pentadepsipeptide[D-Ser]. The D-Ala-D-Lac variation shows high levels of resistance to VCM, especially in VanA type, wheras the D-Ala-D-Ser variation shows low levels of resistance. The modified pepidoglycan can interact with cross-linking enzymes (PBPs), thus cell wall is successfully formed.

Genes
  W908_02575: D-alanine--D-alanine ligase [K01921; EC 6.3.2.4]
  W908_04675: alanine racemase [K01775; EC 5.1.1.1]
  W908_01325: UDP-N-acetylmuramoyl-tripeptide--D-alanyl-D-alanine ligase [K01929; EC 6.3.2.10]
  mraY (W908_06530): phospho-N-acetylmuramoyl-pentapeptide-transferase [K01000; EC 2.7.8.13]
  W908_04015: UDP-N-acetylglucosamine--N-acetylmuramyl-(pentapeptide) pyrophosphoryl-UDP N-acetylglucosamine transferase [K02563; EC 2.4.1.227]
